A KEGG organism pathway
Organism: Acidianus ambivalens (Prokaryotes > Archaea > Thermoproteota > Acidianus)
The steps and any description are KEGG's general ones. This genome's genes are matched to them by orthology.

[Genes]
  D1866_02130: 16S ribosomal RNA [K01977]
  D1866_02135: 23S ribosomal RNA [K01980]
  rrf (D1866_10660): 5S ribosomal RNA [K01985]
  D1866_11980: 30S ribosomal protein S3ae [K02984]
  D1866_12160: 30S ribosomal protein S4e [K02987]
  D1866_11360: 30S ribosomal protein S6e [K02991]
  D1866_12350: 30S ribosomal protein S8e [K02995]
  D1866_11805: 30S ribosomal protein S17e [K02962]
  D1866_01335: 30S ribosomal protein S19e [K02966]
  D1866_11250: 30S ribosomal protein S24e [K02974]
  D1866_11310: 30S ribosomal protein S25e [K02975]
  D1866_00735: 30S ribosomal protein S26e [K02976]
  D1866_01155: 30S ribosomal protein S27e [K02978]
  D1866_11255: 30S ribosomal protein S27ae [K02977]
  D1866_11585: 30S ribosomal protein S28e [K02979]
  D1866_01865: 30S ribosomal protein S30e [K02983]
  D1866_11055: 30S ribosomal protein S2 [K02967]
  D1866_12130: 30S ribosomal protein S3 [K02982]
  D1866_11090: 30S ribosomal protein S4 [K02986]
  D1866_12200: 30S ribosomal protein S5 [K02988]
  D1866_11520: 30S ribosomal protein S7 [K02992]
  D1866_12175: 30S ribosomal protein S8 [K02994]
  D1866_11065: 30S ribosomal protein S9 [K02996]
  D1866_11510: 30S ribosomal protein S10 [K02946]
  D1866_11085: 30S ribosomal protein S11 [K02948]
  D1866_11530: 30S ribosomal protein S12 [K02950]
  D1866_11095: 30S ribosomal protein S13 [K02952]
  D1866_12170: 30S ribosomal protein S14 [K02954]
  D1866_11375: 30S ribosomal protein S15 [K02956]
  D1866_12145: 30S ribosomal protein S17 [K02961]
  D1866_12120: 30S ribosomal protein S19 [K02965]
  D1866_12105: 50S ribosomal protein L4 [K02930]
  D1866_10690: 50S ribosomal protein L7ae [K02936]
  D1866_01020: 50S ribosomal protein L16 [K02866]
  D1866_08300: 50S ribosomal protein L13e [K02873]
  D1866_11455: 50S ribosomal protein L14e [K02875]
  D1866_11995: 50S ribosomal protein L15e [K02877]
  D1866_11075: 50S ribosomal protein L18e [K02883]
  D1866_01360: 50S ribosomal protein L18a [K02944]
  D1866_12190: 50S ribosomal protein L19e [K02885]
  D1866_11950: 50S ribosomal protein L21e [K02889]
  D1866_11580: 50S ribosomal protein L24e [K02896]
  D1866_11540: 50S ribosomal protein L30e [K02908]
  D1866_01350: 50S ribosomal protein L31e [K02910]
  D1866_12185: 50S ribosomal protein L32e [K02912]
  D1866_12225: 50S ribosomal protein L34e [K02915]
  D1866_11925: 50S ribosomal protein L37e [K02922]
  D1866_12040: 50S ribosomal protein L37ae [K02921]
  D1866_01345: 50S ribosomal protein L39e [K02924]
  D1866_10910: 50S ribosomal protein L40e [K02927]
  D1866_01150: 50S ribosomal protein L44e [K02929]
  D1866_01390: 50S ribosomal protein L1 [K02863]
  D1866_12115: 50S ribosomal protein L2 [K02886]
  D1866_12100: 50S ribosomal protein L3 [K02906]
  D1866_12165: 50S ribosomal protein L5 [K02931]
  D1866_12180: 50S ribosomal protein L6 [K02933]
  D1866_01395: 50S ribosomal protein L10 [K02864]
  D1866_01385: 50S ribosomal protein L11 [K02867]
  D1866_01400: 50S ribosomal protein P1 [K02869]
  D1866_11070: 50S ribosomal protein L13 [K02871]
  D1866_12150: 50S ribosomal protein L14 [K02874]
  D1866_12210: 50S ribosomal protein L15 [K02876]
  D1866_12195: 50S ribosomal protein L18 [K02881]
  D1866_12125: 50S ribosomal protein L22 [K02890]
  D1866_12110: 50S ribosomal protein L23 [K02892]
  D1866_12155: 50S ribosomal protein L24 [K02895]
  rpmC (D1866_12135): 50S ribosomal protein L29 [K02904]
  D1866_12205: 50S ribosomal protein L30 [K02907]

Name of this pathway: Ribosome - Acidianus ambivalens
KEGG pathway aamb03010
Class: Genetic Information Processing > Translation
